Organism: Brachionus plicatilis. Proteins placed by automatic annotation (unreviewed entries).

Sub-pathway: IMP from AMP
Step 1 of 1: AMP deaminase (EC 3.5.4.6). Genes: BpHYR1_017619 (A0A3M7SDL0)
  AMP + H2O + H(+) = IMP + NH4(+) [RHEA:14777]

Pathway: IMP biosynthesis via salvage pathway (purine metabolism) in Brachionus plicatilis.
